XMP biosynthesis via salvage pathway in Streptococcus rubneri

Class: Purine metabolism. Proteins placed by automatic annotation (unreviewed entries).

Sub-pathway: XMP from xanthine
Step 1 of 1: xanthine phosphoribosyltransferase (EC 2.4.2.22). Genes: xpt (E5S68_02850, A0A4Z1DVG4)
  XMP + diphosphate = xanthine + 5-phospho-alpha-D-ribose 1-diphosphate [RHEA:10800]
